Pyruvate metabolism - Sanguibacter biliveldensis
KEGG pathway sbil00620
Organism: Sanguibacter biliveldensis (Prokaryotes > Bacteria > Actinomycetota > Sanguibacter)
The steps and any description are KEGG's general ones. This genome's genes are matched to them by orthology.
Only part of this genome's gene assignments is listed here.
Class: Metabolism > Carbohydrate metabolism

Pyruvate oxidation, pyruvate => acetyl-CoA (module M00307, complete in this genome):
Step 1: Pyruvate + Thiamin diphosphate => 2-(alpha-Hydroxyethyl)thiamine diphosphate. Pyruvate + Thiamin diphosphate <=> 2-(alpha-Hydroxyethyl)thiamine diphosphate + CO2 (R00014, EC 1.2.4.1). Catalysed by pyruvate dehydrogenase E1 component subunit alpha: pdhA (SANBI_001843); pyruvate dehydrogenase E1 component subunit beta: SANBI_001844; pyruvate dehydrogenase E1 component: aceE (SANBI_001378).
Step 2: 2-(alpha-Hydroxyethyl)thiamine diphosphate + Enzyme N6-(lipoyl)lysine <=> [Dihydrolipoyllysine-residue acetyltransferase] S-acetyldihydrolipoyllysine + Thiamin diphosphate (R03270, EC 1.2.4.1). Catalysed by pyruvate dehydrogenase E1 component subunit alpha: pdhA; pyruvate dehydrogenase E1 component subunit beta: SANBI_001844; pyruvate dehydrogenase E1 component: aceE.
Step 3: [Dihydrolipoyllysine-residue acetyltransferase] S-acetyldihydrolipoyllysine <=> Acetyl-CoA + Enzyme N6-(dihydrolipoyl)lysine. Acetyl-CoA + Enzyme N6-(dihydrolipoyl)lysine <=> CoA + [Dihydrolipoyllysine-residue acetyltransferase] S-acetyldihydrolipoyllysine (R02569, EC 2.3.1.12). Catalysed by pyruvate dehydrogenase E2 component (dihydrolipoyllysine-residue acetyltransferase): sucB (SANBI_001472), SANBI_001845.
* Alternative to steps 1-3: Pyruvate => Acetyl-CoA. Pyruvate + CoA + NAD+ <=> Acetyl-CoA + CO2 + NADH + H+ (R00209, EC 1.2.1.104). Catalysed by pyruvate dehydrogenase E1 component subunit alpha: pdhA; pyruvate dehydrogenase E1 component subunit beta: SANBI_001844; pyruvate dehydrogenase E1 component: aceE; dihydrolipoyl dehydrogenase: lpdA (SANBI_001473); pyruvate dehydrogenase E2 component (dihydrolipoyllysine-residue acetyltransferase): sucB, SANBI_001845.
Step 4: Enzyme N6-(dihydrolipoyl)lysine <=> Enzyme N6-(lipoyl)lysine. Enzyme N6-(dihydrolipoyl)lysine + NAD+ <=> Enzyme N6-(lipoyl)lysine + NADH + H+ (R07618, EC 1.8.1.4). Catalysed by dihydrolipoyl dehydrogenase: lpdA.

Phosphate acetyltransferase-acetate kinase pathway, acetyl-CoA => acetate (module M00579, complete in this genome):
Step 1: Acetyl-CoA <=> Acetyl phosphate. Acetyl-CoA + Orthophosphate <=> CoA + Acetyl phosphate (R00230, EC 2.3.1.8). Catalysed by phosphate acetyltransferase: pta (SANBI_002819).
Step 2: Acetyl phosphate <=> Acetate. ATP + Acetate <=> ADP + Acetyl phosphate (R00315, EC 2.7.2.1). Catalysed by acetate kinase: SANBI_002820.

CAM (Crassulacean acid metabolism), dark (module M00168, complete in this genome):
Step 1: Phosphoenolpyruvate + CO2 => Oxaloacetate. Orthophosphate + Oxaloacetate <=> H2O + Phosphoenolpyruvate + CO2 (R00345, EC 4.1.1.31). Catalysed by phosphoenolpyruvate carboxylase: SANBI_002928.
Step 2: Oxaloacetate <=> (S)-Malate. (S)-Malate + NAD+ <=> Oxaloacetate + NADH + H+ (R00342, EC 1.1.1.37). Catalysed by malate dehydrogenase: SANBI_002778.

Further reactions:
* Phosphoenolpyruvate => Pyruvate. ATP + Pyruvate <=> ADP + Phosphoenolpyruvate (R00200, EC 2.7.1.40). Catalysed by pyruvate kinase: pyk (SANBI_002025).
* Acetyl-CoA + Formate <=> Pyruvate. Acetyl-CoA + Formate <=> CoA + Pyruvate (R00212, EC 2.3.1.54). Catalysed by formate C-acetyltransferase: pflB (SANBI_001564).
* Acetate <=> Acetyl adenylate. ATP + Acetate <=> Diphosphate + Acetyl adenylate (R00316, EC 6.2.1.1). Catalysed by acetyl-CoA synthetase: acs (SANBI_003270).
* Acetyl adenylate <=> Acetyl-CoA. Acetyl adenylate + CoA <=> AMP + Acetyl-CoA (R00236, EC 6.2.1.1). Catalysed by acetyl-CoA synthetase: acs.
* Acetyl-CoA => Acetoacetyl-CoA. 2 Acetyl-CoA <=> CoA + Acetoacetyl-CoA (R00238, EC 2.3.1.9). Catalysed by acetyl-CoA C-acetyltransferase: SANBI_003401.
* (S)-Malate <=> Pyruvate. (S)-Malate + NAD+ <=> Pyruvate + CO2 + NADH + H+ (R00214, EC 1.1.1.38). Catalysed by malate dehydrogenase (oxaloacetate-decarboxylating): SANBI_003265.
* Pyruvate => Oxaloacetate. ATP + Pyruvate + HCO3- <=> ADP + Orthophosphate + Oxaloacetate (R00344, EC 6.4.1.1). Catalysed by pyruvate carboxylase: SANBI_001776.
* Pyruvate => Acetate. Pyruvate + Ubiquinone + H2O <=> Acetate + Ubiquinol + CO2 (R03145, EC 1.2.5.1). Catalysed by pyruvate dehydrogenase (quinone): SANBI_000147.
* Acetyl-CoA => Malonyl-CoA. ATP + Acetyl-CoA + HCO3- <=> ADP + Orthophosphate + Malonyl-CoA (R00742, EC 6.4.1.2). Catalysed by acetyl-CoA/propionyl-CoA/long-chain acyl-CoA carboxylase, biotin carboxylase, biotin carboxyl carrier protein: SANBI_002491.
* Acetyl-CoA => alpha-Isopropylmalate. alpha-Isopropylmalate + CoA <=> Acetyl-CoA + 3-Methyl-2-oxobutanoic acid + H2O (R01213, EC 2.3.3.13). Catalysed by 2-isopropylmalate synthase: cimA (SANBI_001068), SANBI_001212, leuA (SANBI_001323).
* Phosphoenolpyruvate => Pyruvate. Nucleoside triphosphate + Pyruvate <=> NDP + Phosphoenolpyruvate (R02320, EC 2.7.1.40). Catalysed by pyruvate kinase: pyk.
* (S)-Malate <=> Fumarate. (S)-Malate <=> Fumarate + H2O (R01082, EC 4.2.1.2). Catalysed by fumarate hydratase, class II: SANBI_002602.
* (S)-Malate <=> Oxaloacetate. (S)-Malate + FAD <=> Oxaloacetate + FADH2 (R01257, EC 1.1.5.4). Catalysed by malate dehydrogenase (quinone): SANBI_001272.
* (S)-Lactate <=> Pyruvate. (S)-Lactate + NAD+ <=> Pyruvate + NADH + H+ (R00703, EC 1.1.1.27). Catalysed by L-lactate dehydrogenase: SANBI_002260.
* Ethanol <=> Acetaldehyde. Ethanol + NADP+ <=> Acetaldehyde + NADPH + H+ (R00746, EC 1.1.1.2). Catalysed by alcohol dehydrogenase (NADP+): SANBI_001902.
* Acetaldehyde <=> Acetyl-CoA. Acetaldehyde + CoA + NAD+ <=> Acetyl-CoA + NADH + H+ (R00228, EC 1.2.1.10). Catalysed by acetaldehyde dehydrogenase / alcohol dehydrogenase: adhE (SANBI_000952).
* Acetaldehyde <=> Acetate. Acetaldehyde + NADP+ + H2O <=> Acetate + NADPH + H+ (R00711, EC 1.2.1.-). Catalysed by aldehyde dehydrogenase: SANBI_001311.
* Ethanol <=> Acetaldehyde. Ethanol + NAD+ <=> Acetaldehyde + NADH + H+ (R00754, EC 1.1.1.1). Catalysed by acetaldehyde dehydrogenase / alcohol dehydrogenase: adhE; alcohol dehydrogenase, propanol-preferring: SANBI_000042, SANBI_002212.

Modules complete in this genome:
* Phosphate acetyltransferase-acetate kinase pathway, acetyl-CoA => acetate (M00579)
* CAM (Crassulacean acid metabolism), dark (M00168)
* Pyruvate oxidation, pyruvate => acetyl-CoA (M00307)
